Organism: Cyphellophora europaea CBS 101466. Proteins placed by automatic annotation (unreviewed entries).

Other members. Genes: HMPREF1541_06187 (W2RUI3), HMPREF1541_03312 (W2RY75), HMPREF1541_02153 (W2S324), HMPREF1541_09354 (W2SA09)

Pathway: cellulose degradation (glycan metabolism) in Cyphellophora europaea CBS 101466.
